Organism: Clavibacter lycopersici. Proteins placed by automatic annotation (unreviewed entries).

Sub-pathway: isopentenyl diphosphate from 1-deoxy-D-xylulose 5-phosphate
Step 1 of 6: 1-deoxy-D-xylulose-5-phosphate reductoisomerase (EC 1.1.1.267). Genes: dxr (DZG00_10950, A0A399TA98)
  2-C-methyl-D-erythritol 4-phosphate + NADP(+) = 1-deoxy-D-xylulose 5-phosphate + NADPH + H(+) [RHEA:13717]
Step 3 of 6: 4-(cytidine 5'-diphospho)-2-C-methyl-D-erythritol kinase (EC 2.7.1.148). Genes: ispE (DZG00_00885, A0A399TAW3)
  4-CDP-2-C-methyl-D-erythritol + ATP = 4-CDP-2-C-methyl-D-erythritol 2-phosphate + ADP + H(+) [RHEA:18437]
Step 4 of 6: 2-C-methyl-D-erythritol 2,4-cyclodiphosphate synthase (EC 4.6.1.12); 2-C-methyl-D-erythritol 4-phosphate cytidylyltransferase (EC 2.7.7.60). Genes: ispDF (DZG00_06275, A0A399T965)
  4-CDP-2-C-methyl-D-erythritol 2-phosphate = 2-C-methyl-D-erythritol 2,4-cyclic diphosphate + CMP [RHEA:23864]
  2-C-methyl-D-erythritol 4-phosphate + CTP + H(+) = 4-CDP-2-C-methyl-D-erythritol + diphosphate [RHEA:13429]
Step 5 of 6: (E)-4-hydroxy-3-methylbut-2-enyl-diphosphate synthase (flavodoxin) (EC 1.17.7.3). Genes: ispG (DZG00_12160, A0A399T2J3)
  (2E)-4-hydroxy-3-methylbut-2-enyl diphosphate + oxidized [flavodoxin] + H2O + 2 H(+) = 2-C-methyl-D-erythritol 2,4-cyclic diphosphate + reduced [flavodoxin] [RHEA:43604]
Step 6 of 6: 4-hydroxy-3-methylbut-2-enyl diphosphate reductase (EC 1.17.7.4). Genes: ispH (DZG00_03270, A0A399TBD1)
  isopentenyl diphosphate + 2 oxidized [2Fe-2S]-[ferredoxin] + H2O = (2E)-4-hydroxy-3-methylbut-2-enyl diphosphate + 2 reduced [2Fe-2S]-[ferredoxin] + 2 H(+) [RHEA:24488]
  dimethylallyl diphosphate + 2 oxidized [2Fe-2S]-[ferredoxin] + H2O = (2E)-4-hydroxy-3-methylbut-2-enyl diphosphate + 2 reduced [2Fe-2S]-[ferredoxin] + 2 H(+) [RHEA:24825]

Pathway: isopentenyl diphosphate biosynthesis via DXP pathway (isoprenoid biosynthesis) in Clavibacter lycopersici.
